Organism: Lonicera japonica
Source: MapMan bin assignment (PLAZA 5.0)

Genes assigned to this bin (2):
- Lj9A536T73
- Lj5A31T65

MapMan bin: Protein biosynthesis > ribosome biogenesis > small ribosomal subunit (SSU) > SSU proteome > component RPSa
Identifier: 17.1.3.1.1
Parent bin: Protein biosynthesis > ribosome biogenesis > small ribosomal subunit (SSU) > SSU proteome
